N(7)-methylguanine-tRNA biosynthesis in Oidiodendron maius Zn

Class: tRNA modification. Proteins placed by automatic annotation (unreviewed entries).

Member: tRNA (guanine(46)-N(7))-methyltransferase (EC 2.1.1.33). Genes: TRM8 (OIDMADRAFT_18807, A0A0C3HFZ1)
  guanosine(46) in tRNA + S-adenosyl-L-methionine = N(7)-methylguanosine(46) in tRNA + S-adenosyl-L-homocysteine [RHEA:42708]
Other members. Genes: OIDMADRAFT_39319 (A0A0C3HPA8)
